Glycolysis in Leptotrichia shahii

Class: Carbohydrate degradation. Proteins placed by automatic annotation (unreviewed entries).

Sub-pathway: D-glyceraldehyde 3-phosphate and glycerone phosphate from D-glucose
Step 2 of 4: glucose-6-phosphate isomerase (EC 5.3.1.9). Genes: pgi (JCM16776_0107, A0A510JKR5)
  alpha-D-glucose 6-phosphate = beta-D-fructose 6-phosphate [RHEA:11816]
Step 3 of 4: 6-phosphofructokinase (EC 2.7.1.11). Genes: pfkA (JCM16776_1251, A0A510JRF2)
  beta-D-fructose 6-phosphate + ATP = beta-D-fructose 1,6-bisphosphate + ADP + H(+) [RHEA:16109]
Step 4 of 4: fructose-bisphosphate aldolase (EC 4.1.2.13). Genes: fda (JCM16776_0422, A0A510JLN2)
  beta-D-fructose 1,6-bisphosphate = D-glyceraldehyde 3-phosphate + dihydroxyacetone phosphate [RHEA:14729]

Sub-pathway: D-glyceraldehyde 3-phosphate from glycerone phosphate
Step 1 of 1: triose-phosphate isomerase (EC 5.3.1.1). Genes: tpiA (JCM16776_0200, A0A510JLD4)
  D-glyceraldehyde 3-phosphate = dihydroxyacetone phosphate [RHEA:18585]

Sub-pathway: pyruvate from D-glyceraldehyde 3-phosphate
Step 2 of 5: phosphoglycerate kinase (EC 2.7.2.3). Genes: pgk (JCM16776_0120, A0A510JKS1)
  (2R)-3-phosphoglycerate + ATP = (2R)-3-phospho-glyceroyl phosphate + ADP [RHEA:14801]
Step 3 of 5: phosphoglycerate mutase (2,3-diphosphoglycerate-dependent) (EC 5.4.2.11); phosphoglycerate mutase (2,3-diphosphoglycerate-independent) (EC 5.4.2.12). Genes: gpmA (JCM16776_1678, A0A510JQB4), gpmI (JCM16776_0503, A0A510JRK5)
  (2R)-2-phosphoglycerate = (2R)-3-phosphoglycerate [RHEA:15901]
Step 4 of 5: phosphopyruvate hydratase (EC 4.2.1.11). Genes: eno (JCM16776_0218, A0A510JNU3)
  (2R)-2-phosphoglycerate = phosphoenolpyruvate + H2O [RHEA:10164]
Step 5 of 5: pyruvate kinase (EC 2.7.1.40). Genes: JCM16776_1250 (A0A510JNV0)
  pyruvate + ATP = phosphoenolpyruvate + ADP + H(+) [RHEA:18157]
